Organism: Capsella grandiflora
Source: CgrandifloraCyc enzyme list, placed on PMN pathways by enzyme name (computationally predicted pathway/genome database)

Steps:
1. a dolichyl phosphate + UDP-N-acetyl-α-D-glucosamine => N-acetyl-α-D-glucosaminyl-diphosphodolichol + UMP (EC 2.7.8.15)
   no enzyme is linked to this step in the database
2. N-acetyl-α-D-glucosaminyl-diphosphodolichol + UDP-N-acetyl-α-D-glucosamine => N-acetyl-β-D-glucosaminyl-(1→4)-N-acetyl-α-D-glucosaminyl-diphosphodolichol + H+ + UDP (EC 2.4.1.141)
   enzyme: N-acetylglucosaminyldiphosphodolichol N-acetylglucosaminyltransferase, encoded by Cagra.0812s0030
3. N-acetyl-β-D-glucosaminyl-(1→4)-N-acetyl-α-D-glucosaminyl-diphosphodolichol + GDP-α-D-mannose => β-D-Man-(1→4)-β-D-GlcNAc-(1→4)-α-D-GlcNAc-diphosphodolichol + H+ + GDP (EC 2.4.1.142)
   enzyme: chitobiosyldiphosphodolichol beta-mannosyltransferase, encoded by Cagra.0824s0030
4. β-D-Man-(1→4)-β-D-GlcNAc-(1→4)-α-D-GlcNAc-diphosphodolichol + GDP-α-D-mannose => α-D-Man-(1→3)-β-D-Man-(1→4)-β-D-GlcNAc-(1→4)-α-D-GlcNAc-diphosphodolichol + H+ + GDP (EC 2.4.1.132)
   enzyme: GDP-Man:Man1GlcNAc2-PP-dolichol alpha-1,3-mannosyltransferase, encoded by Cagra.1961s0034, Cagra.1361s0022
5. α-D-Man-(1→3)-β-D-Man-(1→4)-β-D-GlcNAc-(1→4)-α-D-GlcNAc-diphosphodolichol + GDP-α-D-mannose => α-D-Man-(1→3)-[α-D-Man-(1→6)]-α-D-Man-(1→4)-β-D-GlcNAc-(1→4)-α-D-GlcNAc-diphosphodolichol + H+ + GDP (EC 2.4.1.257)
   enzyme: GDP-Man:Man2GlcNAc2-PP-dolichol alpha-1,6-mannosyltransferase, encoded by Cagra.1961s0034, Cagra.1361s0022
6. α-D-Man-(1→3)-[α-D-Man-(1→6)]-α-D-Man-(1→4)-β-D-GlcNAc-(1→4)-α-D-GlcNAc-diphosphodolichol + 2 GDP-α-D-mannose => α-D-Man-(1→2)-α-D-Man-(1→2)-α-D-Man-(1→3)-[α-D-Man-(1→6)]-β-D-Man-(1→4)-β-D-GlcNAc-(1→4)-α-D-GlcNAc-diphosphodolichol + 2 GDP + 2 H+ (EC 2.4.1.131)
   enzyme: DP-Man:Man3GlcNAc2-PP-dolichol alpha-1,2-mannosyltransferase, encoded by Cagra.7053s0003
7. α-D-Man-(1→2)-α-D-Man-(1→2)-α-D-Man-(1→3)-[α-D-Man-(1→6)]-β-D-Man-(1→4)-β-D-GlcNAc-(1→4)-α-D-GlcNAc-diphosphodolichol [in] => α-D-Man-(1→2)-α-D-Man-(1→2)-α-D-Man-(1→3)-[α-D-Man-(1→6)]-β-D-Man-(1→4)-β-D-GlcNAc-(1→4)-α-D-GlcNAc-diphosphodolichol [out]
   no enzyme is linked to this step in the database
8. GDP-α-D-mannose + a dolichyl phosphate => a dolichyl β-D-mannosyl phosphate + GDP (EC 2.4.1.83)
   no enzyme is linked to this step in the database
9. a dolichyl β-D-mannosyl phosphate [in] => a dolichyl β-D-mannosyl phosphate [out]
   no enzyme is linked to this step in the database
10. α-D-Man-(1→2)-α-D-Man-(1→2)-α-D-Man-(1→3)-[α-D-Man-(1→6)]-β-D-Man-(1→4)-β-D-GlcNAc-(1→4)-α-D-GlcNAc-diphosphodolichol + a dolichyl β-D-mannosyl phosphate => α-D-Man-(1→2)-α-D-Man-(1→2)-α-D-Man-(1→3)-[α-D-Man-(1→3)-α-D-Man-(1→6)]-β-D-Man-(1→4)-β-D-GlcNAc-(1→4)-α-D-GlcNAc-diphosphodolichol + a dolichyl phosphate + H+ (EC 2.4.1.258)
   enzyme: dolichyl-P-Man:Man5GlcNAc2-PP-dolichol alpha-1,3-mannosyltransferase, encoded by Cagra.0551s0031
   follows step 7
11. α-D-Man-(1→2)-α-D-Man-(1→2)-α-D-Man-(1→3)-[α-D-Man-(1→3)-α-D-Man-(1→6)]-β-D-Man-(1→4)-β-D-GlcNAc-(1→4)-α-D-GlcNAc-diphosphodolichol + a dolichyl β-D-mannosyl phosphate => α-D-Man-(1→2)-α-D-Man-(1→2)-α-D-Man-(1→3)-[α-D-Man-(1→2)-α-D-Man-(1→3)-α-D-Man-(1→6)]-β-D-Man-(1→4)-β-D-GlcNAc-(1→4)-α-D-GlcNAc-diphosphodolichol + a dolichyl phosphate + H+ (EC 2.4.1.259)
   enzyme: (mannosyl)6-(N-acetylglucosaminyl)2-diphosphodolichol:dolichyl beta-D-mannosyl phosphate mannosyl transferase, encoded by Cagra.0824s0060, Cagra.1036s0072
12. α-D-Man-(1→2)-α-D-Man-(1→2)-α-D-Man-(1→3)-[α-D-Man-(1→2)-α-D-Man-(1→3)-α-D-Man-(1→6)]-β-D-Man-(1→4)-β-D-GlcNAc-(1→4)-α-D-GlcNAc-diphosphodolichol + a dolichyl β-D-mannosyl phosphate => α-D-Man-a-(1→2)-α-D-Man-(1→2)-α-D-Man-(1→3)-[α-D-Man-(1→2)-α-D-Man-(1→3)-[α-D-Man-(1→6)]-α-D-Man-(1→6)]-β-D-Man-(1→4)-β-D-GlcNAc-(1→4)-α-D-GlcNAc-diphosphodolichol + a dolichyl phosphate + H+ (EC 2.4.1.260)
   enzyme: dolichyl-P-Man:Man7GlcNAc2-PP-dolichol alpha-1,6-mannosyltransferase, encoded by Cagra.1968s0156
13. α-D-Man-a-(1→2)-α-D-Man-(1→2)-α-D-Man-(1→3)-[α-D-Man-(1→2)-α-D-Man-(1→3)-[α-D-Man-(1→6)]-α-D-Man-(1→6)]-β-D-Man-(1→4)-β-D-GlcNAc-(1→4)-α-D-GlcNAc-diphosphodolichol + a dolichyl β-D-mannosyl phosphate => α-D-Man-(1→2)-α-D-Man-(1→2)-α-D-Man-(1→3)-[α-D-Man-(1→2)-α-D-Man-(1→3)-[α-D-Man-(1→2)-α-D-Man-(1→6)]-α-D-Man-(1→6)]-β-D-Man-(1→4)-β-D-GlcNAc-(1→4)-α-D-GlcNAc-diphosphodolichol + a dolichyl phosphate + H+ (EC 2.4.1.261)
   enzyme: (mannosyl)8-(N-acetylglucosaminyl)2-diphosphodolichol:dolichyl beta-D-mannosyl phosphate mannosyl transferase, encoded by Cagra.0824s0060, Cagra.1036s0072
14. a dolichyl phosphate + UDP-α-D-glucose => a dolichyl β-D-glucosyl phosphate + UDP (EC 2.4.1.117)
   enzyme: UDP-glucose:dolichyl-phosphate glucosyltransferase, encoded by Cagra.0716s0077
15. a dolichyl β-D-glucosyl phosphate [in] => a dolichyl β-D-glucosyl phosphate [out]
   no enzyme is linked to this step in the database
16. α-D-Man-(1→2)-α-D-Man-(1→2)-α-D-Man-(1→3)-[α-D-Man-(1→2)-α-D-Man-(1→3)-[α-D-Man-(1→2)-α-D-Man-(1→6)]-α-D-Man-(1→6)]-β-D-Man-(1→4)-β-D-GlcNAc-(1→4)-α-D-GlcNAc-diphosphodolichol + a dolichyl β-D-glucosyl phosphate => α-D-Glc-(1→3)-α-D-Man-(1→2)-α-D-Man-(1→2)-α-D-Man-(1→3)-[α-D-Man-(1→2)-α-D-Man-(1→3)-[α-D-Man-(1→2)-α-D-Man-(1→6)]-α-D-Man-(1→6)]-β-D-Man-(1→4)-β-D-GlcNAc-(1→4)-α-D-GlcNAc-diphosphodolichol + a dolichyl phosphate + H+ (EC 2.4.1.267)
   enzyme: (mannosyl)9-(N-acetylglucosaminyl)2-diphosphodolichol glucosyltransferase, encoded by Cagra.4497s0007
   follows step 13
17. α-D-Glc-(1→3)-α-D-Man-(1→2)-α-D-Man-(1→2)-α-D-Man-(1→3)-[α-D-Man-(1→2)-α-D-Man-(1→3)-[α-D-Man-(1→2)-α-D-Man-(1→6)]-α-D-Man-(1→6)]-β-D-Man-(1→4)-β-D-GlcNAc-(1→4)-α-D-GlcNAc-diphosphodolichol + a dolichyl β-D-glucosyl phosphate => α-D-Glc-(1→3)-α-D-Glc-(1→3)-α-D-Man-(1→2)-α-D-Man-(1→2)-α-D-Man-(1→3)-[α-D-Man-(1→2)-α-D-Man-(1→3)-[α-D-Man-(1→2)-α-D-Man-(1→6)]-α-D-Man-(1→6)]-β-D-Man-(1→4)-β-D-GlcNAc-(1→4)-α-D-GlcNAc-diphosphodolichol + a dolichyl phosphate + H+ (EC 2.4.1.265)
   no enzyme is linked to this step in the database
18. α-D-Glc-(1→3)-α-D-Glc-(1→3)-α-D-Man-(1→2)-α-D-Man-(1→2)-α-D-Man-(1→3)-[α-D-Man-(1→2)-α-D-Man-(1→3)-[α-D-Man-(1→2)-α-D-Man-(1→6)]-α-D-Man-(1→6)]-β-D-Man-(1→4)-β-D-GlcNAc-(1→4)-α-D-GlcNAc-diphosphodolichol + a dolichyl β-D-glucosyl phosphate => α-D-Glc-(1→2)-α-D-Glc-(1→3)-α-D-Glc-(1→3)-α-D-Man-(1→2)-α-D-Man-(1→2)-α-D-Man-(1→3)-[α-D-Man-(1→2)-α-D-Man-(1→3)-[α-D-Man-(1→2)-α-D-Man-(1→6)]-α-D-Man-(1→6)]-β-D-Man-(1→4)-β-D-GlcNAc-(1→4)-α-D-GlcNAc-diphosphodolichol + a dolichyl phosphate + H+ (EC 2.4.1.256)
   enzyme: dolichyl-P-Glc:Glc2Man9GlcNAc2-PP-dolichol alpha-1,2-glucosyltransferase, encoded by Cagra.0487s0007
19. α-D-Glc-(1→2)-α-D-Glc-(1→3)-α-D-Glc-(1→3)-α-D-Man-(1→2)-α-D-Man-(1→2)-α-D-Man-(1→3)-[α-D-Man-(1→2)-α-D-Man-(1→3)-[α-D-Man-(1→2)-α-D-Man-(1→6)]-α-D-Man-(1→6)]-β-D-Man-(1→4)-β-D-GlcNAc-(1→4)-α-D-GlcNAc-diphosphodolichol + a [protein]-L-asparagine => a dolichyl diphosphate + Glc3Man9(GlcNAc)2-[protein] [in] + H+ [in] (EC 2.4.99.18)
   no enzyme is linked to this step in the database

Genes (12): Cagra.0812s0030, Cagra.0824s0030, Cagra.1961s0034, Cagra.1361s0022, Cagra.7053s0003, Cagra.0551s0031, Cagra.0824s0060, Cagra.1036s0072, Cagra.1968s0156, Cagra.0716s0077, Cagra.4497s0007, Cagra.0487s0007

The pathway described above is: protein N-glycosylation initial phase (eukaryotic)

Identifier: MANNOSYL-CHITO-DOLICHOL-BIOSYNTHESIS
Synonyms: mannosyl-chito-dolichol biosynthesis; eukaryotic N-linked glycosylation initial steps; dolichyl-diphosphooligosaccharide biosynthesis and attachment
Pathway class: Oligosaccharide Biosynthesis; Protein Glycosylation
Linked pathways: Glc3Man9(GlcNAc)2-[protein] -> protein N-glycosylation (yeast) processing in the ER; UDP-α-D-glucose -> UDP-α-D-glucose biosynthesis I; GDP-α-D-mannose -> GDP-mannose biosynthesis; a dolichyl phosphate -> dolichol and dolichyl phosphate biosynthesis
Evidence in the reference record: experimental
References: PMID 11278778, 10336995, 9878760, 16100113, 15615718, 8472892, 3896128

Summary (from the reference record of this pathway):
General Information: Eukaryotes synthesize asparagine-linked glycans using the lipid-linked precursor, dolichyl-diphosphooligosaccharide. Animals, plants, most fungi, Dictyostelium discoideum (slime mold), and Euglena gracilis use this tetradecasaccharide (14-sugar) precursor, although other protists glycosylate the precursor differently [PMID 15665075, 6088086]. The pathway for N-glycosylation is highly conserved. There is sequence similarity between some of the eukaryotic glycosyltransferases and bacterial transferases involved in murein and lipopolysaccharide biosynthesis. In addition, an N-linked protein glycosylation pathway similar to eukaryotes is found in the archaea (reviewed in [PMID 9878760]). The biosynthetic pathway for this lipid-linked precursor begins with the phosphorylation of dolichol, followed by stepwise addition of sugar residues to form the product dolichyl-diphosphooligosaccharide. This pathway is of particular interest in humans, because defects in the glycosyltransferases involved lead to congenital disorders of glycosylation. The genetic analysis of this pathway in a model organism, the budding yeast Saccharomyces cerevisiae, has helped to elucidate the molecular basis of these disorders (reviewed in [PMID 11306275]). Note that in plants, little information is known concerning the biosynthesis of dolichols [PMID 15336563]. Dolichyl phosphate is the essential carrier lipid for glycosyl residues. Each of the glycosyl residues is added by a specific glycosyltransferase, although not all have been defined [PMID 10517826]. Reactions in this pathway without defined or putative enzymes are indicated as hypothetical. The substrate specificity of these enzymes results in a highly ordered assembly of glycosyl residues [PMID 10336995]. Very little information regarding this pathway is available for the species Arabidopsis thaliana.
